Organism: Manihot esculenta
Source: MapMan bin assignment (MapMan store resource 540)

Genes assigned to this bin (3):
- LOC110619254 (60S ribosomal protein L6)
- LOC110625368 (60S ribosomal protein L6)
- LOC122721172 (60S ribosomal protein L6-like)

MapMan bin: Protein biosynthesis > ribosome biogenesis > large ribosomal subunit (LSU) > LSU proteome > component eL6
Identifier: 17.1.2.1.7
Parent bin: Protein biosynthesis > ribosome biogenesis > large ribosomal subunit (LSU) > LSU proteome
